# Phenylalanine metabolism - Xanthomonas hydrangeae
KEGG pathway xhd00360
Organism: Xanthomonas hydrangeae (Prokaryotes > Bacteria > other Gammaproteobacteria > Xanthomonas)
Derived from the reference map by orthology, which does not show that the pathway is active here.
Class: Metabolism > Amino acid metabolism

Reactions
trans-Cinnamate => cis-3-(3-Carboxyethenyl)-3,5-cyclohexadiene-1,2-diol. trans-Cinnamate + Oxygen + NADH + H+ <=> cis-3-(3-Carboxyethenyl)-3,5-cyclohexadiene-1,2-diol + NAD+ (R06783, EC 1.14.12.19). Catalysed by 3-phenylpropionate/trans-cinnamate dioxygenase ferredoxin component: todB (LMG31886_14150).
2-Hydroxy-2,4-pentadienoate => 4-Hydroxy-2-oxopentanoate. 2-Hydroxy-2,4-pentadienoate + H2O <=> 4-Hydroxy-2-oxopentanoate (R02601, EC 4.2.1.80). Catalysed by 2-keto-4-pentenoate hydratase: LMG31886_01780.
Phenylpropanoate => cis-3-(Carboxy-ethyl)-3,5-cyclo-hexadiene-1,2-diol. Phenylpropanoate + Oxygen + NADH + H+ <=> cis-3-(Carboxy-ethyl)-3,5-cyclo-hexadiene-1,2-diol + NAD+ (R06782, EC 1.14.12.19). Catalysed by 3-phenylpropionate/trans-cinnamate dioxygenase ferredoxin component: todB.
Phenylpyruvate <=> L-Phenylalanine. L-Phenylalanine + 2-Oxoglutarate <=> Phenylpyruvate + L-Glutamate (R00694, EC 2.6.1.57, 2.6.1.9). Catalysed by histidinol-phosphate aminotransferase: hisC_1 (LMG31886_09580), hisC_2 (LMG31886_24750), hisC_3 (LMG31886_27100); aromatic-amino-acid transaminase: tyrB (LMG31886_01010).
D-Phenylalanine => Phenylpyruvate. D-Phenylalanine + H2O + Quinone <=> Phenylpyruvate + Ammonia + Hydroquinone (R01374, EC 1.4.5.1). Catalysed by D-amino-acid dehydrogenase: dadA1 (LMG31886_37730).
Phenylpyruvate => 2-Hydroxyphenylacetate. Phenylpyruvate + Oxygen <=> 2-Hydroxyphenylacetate + CO2 (R01372, EC 1.13.11.27). Catalysed by 4-hydroxyphenylpyruvate dioxygenase: hpd (LMG31886_05000).
2-Phenylacetamide => Phenylacetic acid. 2-Phenylacetamide + H2O <=> Phenylacetic acid + Ammonia (R02540, EC 3.5.1.4). Catalysed by amidase: QRSL1 (LMG31886_33450).
L-Phenylalanine => N-Acetyl-L-phenylalanine. Acetyl-CoA + L-Phenylalanine <=> CoA + N-Acetyl-L-phenylalanine (R00693, EC 2.3.1.53). Catalysed by L-phenylalanine/L-methionine N-acetyltransferase: aaaT (LMG31886_20720).
L-Phenylalanine => 2-Phenylacetamide. L-Phenylalanine + Oxygen <=> 2-Phenylacetamide + CO2 (R00698, EC 1.11.1.21). Catalysed by catalase-peroxidase: katG (LMG31886_30290).
Phenethylamine <=> Phenylacetaldehyde. Phenethylamine + Oxygen + H2O <=> Phenylacetaldehyde + Ammonia + Hydrogen peroxide (R02613, EC 1.4.3.4). Catalysed by monoamine oxidase: LMG31886_09550.
L-Phenylalanine => L-Tyrosine. Tetrahydrobiopterin + L-Phenylalanine + Oxygen <=> Dihydrobiopterin + L-Tyrosine + H2O (R01795, EC 1.14.16.1). Catalysed by phenylalanine-4-hydroxylase: phhA (LMG31886_01940).
